EMBL GEMs Vibrio tritonius JCM 16456: Starch and sucrose metabolism
Organism: Vibrio tritonius JCM 16456
3 reactions and 2 genes.
The model file names no subsystems; reactions are grouped by the subsystem or pathway that their identifiers have in BiGG, VMH, KEGG or MetaCyc, so a group may be only a fragment of its pathway.

1. Beta-glucosidase, EC 3.2.1.74
   H2O + Cellobiose => 2 D-Glucose  (cytosol)
   Genes: WP_068713089.1 or WP_068718433.1

2. Maltose 6  phosphate glucosidase, EC 3.2.1.122
   H2O + Maltose 6'-phosphate => D-Glucose 6-phosphate + D-Glucose  (cytosol)

3. Maltose phosphorylase, EC 2.4.1.8
   Maltose + Phosphate => D-Glucose + Beta D Glucose 1 phosphate  (cytosol)